L-valine degradation in Subtercola boreus

Class: Amino-acid degradation. Proteins placed by automatic annotation (unreviewed entries).

Member: 3-hydroxyisobutyrate dehydrogenase (EC 1.1.1.31). Genes: B7R54_17665 (A0A3E0VMI1)
  3-hydroxy-2-methylpropanoate + NAD(+) = 2-methyl-3-oxopropanoate + NADH + H(+) [RHEA:17681]
